Organism: Anaerohalosphaera lusitana. Proteins placed by automatic annotation (unreviewed entries).

Sub-pathway: sulfite from sulfate
Step 2 of 3: adenylyl-sulfate kinase (EC 2.7.1.25). Genes: sat (STSP2_00018, A0A1U9NH02)
  adenosine 5'-phosphosulfate + ATP = 3'-phosphoadenylyl sulfate + ADP + H(+) [RHEA:24152]

Pathway: hydrogen sulfide biosynthesis (sulfur metabolism) in Anaerohalosphaera lusitana.
